Pathway: Riboflavin metabolism - Anaerotignum propionicum
KEGG pathway cpro00740
Organism: Anaerotignum propionicum (Prokaryotes > Bacteria > Clostridia > Anaerotignum)
The steps and any description are KEGG's general ones. This genome's genes are matched to them by orthology.
Class: Metabolism > Metabolism of cofactors and vitamins

Riboflavin biosynthesis, plants and bacteria, GTP => riboflavin/FMN/FAD (module M00125, partly present):
Step 1: GTP => 2,5-Diamino-6-(5-phospho-D-ribosylamino)pyrimidin-4(3H)-one. GTP + 4 H2O <=> Formate + 2,5-Diamino-6-(5-phospho-D-ribosylamino)pyrimidin-4(3H)-one + 2 Orthophosphate (R00425, EC 3.5.4.25). Catalysed by 3,4-dihydroxy 2-butanone 4-phosphate synthase / GTP cyclohydrolase II: ribBA (CPRO_27630).
Step 2: 2,5-Diamino-6-(5-phospho-D-ribosylamino)pyrimidin-4(3H)-one => 5-Amino-6-(5'-phosphoribosylamino)uracil. 2,5-Diamino-6-(5-phospho-D-ribosylamino)pyrimidin-4(3H)-one + H2O <=> 5-Amino-6-(5'-phosphoribosylamino)uracil + Ammonia (R03459, EC 3.5.4.26). Catalysed by diaminohydroxyphosphoribosylaminopyrimidine deaminase / 5-amino-6-(5-phosphoribosylamino)uracil reductase: ribD (CPRO_27610).
Step 3: 5-Amino-6-(5'-phosphoribosylamino)uracil => 5-Amino-6-(5'-phospho-D-ribitylamino)uracil. 5-Amino-6-(5'-phospho-D-ribitylamino)uracil + NADP+ <=> 5-Amino-6-(5'-phosphoribosylamino)uracil + NADPH + H+ (R03458, EC 1.1.1.193). Catalysed by diaminohydroxyphosphoribosylaminopyrimidine deaminase / 5-amino-6-(5-phosphoribosylamino)uracil reductase: ribD.
Step 4: 5-Amino-6-(5'-phospho-D-ribitylamino)uracil => 5-Amino-6-(1-D-ribitylamino)uracil. Reaction R07280. No gene is listed for this step.
Step 5: New starting compound: D-Ribulose 5-phosphate => L-3,4-Dihydroxybutan-2-one 4-phosphate. D-Ribulose 5-phosphate <=> L-3,4-Dihydroxybutan-2-one 4-phosphate + Formate (R07281, EC 4.1.99.12). Catalysed by 3,4-dihydroxy 2-butanone 4-phosphate synthase / GTP cyclohydrolase II: ribBA.
Step 6: 5-Amino-6-(1-D-ribitylamino)uracil + L-3,4-Dihydroxybutan-2-one 4-phosphate => 6,7-Dimethyl-8-(D-ribityl)lumazine. 5-Amino-6-(1-D-ribitylamino)uracil + L-3,4-Dihydroxybutan-2-one 4-phosphate <=> 6,7-Dimethyl-8-(D-ribityl)lumazine + 2 H2O + Orthophosphate (R04457, EC 2.5.1.78). Catalysed by 6,7-dimethyl-8-ribityllumazine synthase: ribH (CPRO_27640).
Step 7: 6,7-Dimethyl-8-(D-ribityl)lumazine => Riboflavin. 2 6,7-Dimethyl-8-(D-ribityl)lumazine <=> Riboflavin + 5-Amino-6-(1-D-ribitylamino)uracil (R00066, EC 2.5.1.9). Catalysed by riboflavin synthase: ribE (CPRO_27620).
Step 8: Riboflavin => FMN. ATP + Riboflavin <=> ADP + FMN (R00549, EC 2.7.1.26). Catalysed by riboflavin kinase / FMN adenylyltransferase: ribF (CPRO_25210).
Step 9: FMN => FAD. ATP + FMN <=> Diphosphate + FAD (R00161, EC 2.7.7.2). Catalysed by riboflavin kinase / FMN adenylyltransferase: ribF.

Further reactions:
  Dimethylallyl diphosphate => Dimethylallyl phosphate. Dimethylallyl diphosphate + H2O <=> Dimethylallyl phosphate + Orthophosphate (R12896, EC 3.6.1.-). Catalysed by ADP-ribose diphosphatase: nudF (CPRO_24930).
  Prenol => Dimethylallyl phosphate. Prenol + ATP <=> Dimethylallyl phosphate + ADP (R12897, EC 2.7.1.-). Catalysed by hydroxyethylthiazole kinase: thiM (CPRO_01230).
